Nitrate reduction (denitrification) in Marinobacter persicus

Class: Nitrogen metabolism. Proteins placed by automatic annotation (unreviewed entries).

Sub-pathway: dinitrogen from nitrate
Step 4 of 4: nitrous-oxide reductase (EC 1.7.2.4). Genes: nosZ (SAMN05216429_10178, A0A1I3P4N1)
  N2 + 2 Fe(III)-[cytochrome c] + H2O = nitrous oxide + 2 Fe(II)-[cytochrome c] + 2 H(+) [RHEA:43108]
